(R)-pantothenate biosynthesis in Kushneria phosphatilytica

Class: Cofactor biosynthesis. Proteins placed by automatic annotation (unreviewed entries).

Sub-pathway: (R)-pantoate from 3-methyl-2-oxobutanoate
Step 1 of 2: 3-methyl-2-oxobutanoate hydroxymethyltransferase (EC 2.1.2.11). Genes: panB (FY550_14245, A0A1S1NXW1)
  (6R)-5,10-methylene-5,6,7,8-tetrahydrofolate + 3-methyl-2-oxobutanoate + H2O = 2-dehydropantoate + (6S)-5,6,7,8-tetrahydrofolate [RHEA:11824]
Step 2 of 2: 2-dehydropantoate 2-reductase (EC 1.1.1.169). Genes: FY550_15100 (A0A1S1NXM8)
  (R)-pantoate + NADP(+) = 2-dehydropantoate + NADPH + H(+) [RHEA:16233]

Sub-pathway: (R)-pantothenate from (R)-pantoate and beta-alanine
Step 1 of 1: pantoate--beta-alanine ligase (AMP-forming) (EC 6.3.2.1). Genes: panC (FY550_14250, A0A1S1NVV6)
  (R)-pantoate + beta-alanine + ATP = (R)-pantothenate + AMP + diphosphate + H(+) [RHEA:10912]
